# Cucsa.120620 targets

Organism: Cucumis sativus
Source: PlantRegMap
Method: promoter scan with the factor's binding motif, no further support

Genes with the motif in their promoter (138):
Cucsa.394960, Cucsa.184960, Cucsa.242700, Cucsa.023240, Cucsa.339220, Cucsa.083280, Cucsa.066220, Cucsa.027410, Cucsa.267030, Cucsa.092200, Cucsa.283690, Cucsa.251220, Cucsa.104810, Cucsa.327180, Cucsa.381880, Cucsa.031280, Cucsa.277590, Cucsa.176570, Cucsa.166280, Cucsa.042220, Cucsa.339070, Cucsa.052630, Cucsa.058970, Cucsa.374260, Cucsa.071680,
Cucsa.113380, Cucsa.091380, Cucsa.321280, Cucsa.054020, Cucsa.166250, Cucsa.128260, Cucsa.287220, Cucsa.165830, Cucsa.042650, Cucsa.050470, Cucsa.084530, Cucsa.111850, Cucsa.078200, Cucsa.139590, Cucsa.066940, Cucsa.051070, Cucsa.280550, Cucsa.109340, Cucsa.143210, Cucsa.113350, Cucsa.101870, Cucsa.288930, Cucsa.053600, Cucsa.271290, Cucsa.252980,
Cucsa.201510, Cucsa.339040, Cucsa.228270, Cucsa.241720, Cucsa.350540, Cucsa.031460, Cucsa.307790, Cucsa.197230, Cucsa.089510, Cucsa.089840, Cucsa.105870, Cucsa.388460, Cucsa.092520, Cucsa.340360, Cucsa.195730, Cucsa.394280, Cucsa.132760, Cucsa.339050, Cucsa.321160, Cucsa.006270, Cucsa.120580, Cucsa.397280, Cucsa.180490, Cucsa.349620, Cucsa.219400,
Cucsa.094530, Cucsa.044790, Cucsa.192220, Cucsa.094460, Cucsa.178330, Cucsa.387930, Cucsa.368620.2, Cucsa.254470, Cucsa.237230, Cucsa.102070, Cucsa.046220, Cucsa.364460, Cucsa.156370, Cucsa.104670, Cucsa.207410, Cucsa.256730, Cucsa.018430, Cucsa.144280, Cucsa.155010, Cucsa.299740, Cucsa.346290, Cucsa.307310, Cucsa.074340, Cucsa.385270, Cucsa.311910,
Cucsa.180990, Cucsa.338410, Cucsa.107300, Cucsa.089630, Cucsa.121520, Cucsa.263180, Cucsa.355930, Cucsa.113410, Cucsa.398240, Cucsa.241740, Cucsa.069480, Cucsa.236620, Cucsa.195000, Cucsa.201470, Cucsa.318840, Cucsa.043480, Cucsa.184270, Cucsa.133470, Cucsa.144420, Cucsa.273880, Cucsa.271960, Cucsa.136130, Cucsa.232630, Cucsa.050940, Cucsa.146850,
Cucsa.241870, Cucsa.340740, Cucsa.106580, Cucsa.234180, Cucsa.120700, Cucsa.163060, Cucsa.341470, Cucsa.059850, Cucsa.111840, Cucsa.254560, Cucsa.218120, Cucsa.077610, Cucsa.256380
